Pathway: Porphyrin metabolism - Plantactinospora sp. BB1
KEGG pathway plat00860
Organism: Plantactinospora sp. BB1 (Prokaryotes > Bacteria > Actinomycetota > Plantactinospora)
The steps and any description are KEGG's general ones. This genome's genes are matched to them by orthology.
Class: Metabolism > Metabolism of cofactors and vitamins

Porphyrins are a group of chemical compounds with the backbone ring structure consisting of four linked pyrrole units. Metal complexes of porphyrins, as well as those of corrinoids with the one-carbon shorter ring structure, play important biological roles. They include iron-containing heme, magnesium-containing chlorophyll, nickel-containing coenzyme F430 and cobalt-containing cobamide (such as vitamin B12 coenzyme) as shown in this map.

Heme biosynthesis, bacteria, glutamyl-tRNA => coproporphyrin III => heme (module M00926, complete in this genome):
Step 1: L-Glutamyl-tRNA(Glu) => (S)-4-Amino-5-oxopentanoate. L-Glutamyl-tRNA(Glu) + NADPH + H+ <=> (S)-4-Amino-5-oxopentanoate + tRNA(Glu) + NADP+ (R04109, EC 1.2.1.70). Catalysed by glutamyl-tRNA reductase: C6W10_08895.
Step 2: (S)-4-Amino-5-oxopentanoate => 5-Aminolevulinate. 5-Aminolevulinate <=> (S)-4-Amino-5-oxopentanoate (R02272, EC 5.4.3.8). Catalysed by glutamate-1-semialdehyde 2,1-aminomutase: hemL (C6W10_28225).
Step 3: 5-Aminolevulinate => Porphobilinogen. 2 5-Aminolevulinate <=> Porphobilinogen + 2 H2O (R00036, EC 4.2.1.24). Catalysed by porphobilinogen synthase: C6W10_08910.
Step 4: Porphobilinogen => Hydroxymethylbilane. 4 Porphobilinogen + H2O <=> Hydroxymethylbilane + 4 Ammonia (R00084, EC 2.5.1.61). Catalysed by hydroxymethylbilane synthase: C6W10_08900.
Step 5: Hydroxymethylbilane => Uroporphyrinogen III. Hydroxymethylbilane <=> Uroporphyrinogen III + H2O (R03165, EC 4.2.1.75). Catalysed by uroporphyrinogen-III synthase: C6W10_24360; uroporphyrinogen III methyltransferase / synthase: C6W10_08905.
Step 6: Uroporphyrinogen III => Coproporphyrinogen III. Uroporphyrinogen III <=> Coproporphyrinogen III + 4 CO2 (R03197, EC 4.1.1.37). Catalysed by uroporphyrinogen decarboxylase: C6W10_15300.
Step 7: Coproporphyrinogen III => Coproporphyrin III. Coproporphyrinogen III + 3 Oxygen <=> Coproporphyrin III + 3 Hydrogen peroxide (R04178, EC 1.3.3.15). Catalysed by protoporphyrinogen/coproporphyrinogen III oxidase: hemG (C6W10_15305).
Step 8: Coproporphyrin III => Fe-coproporphyrin III. Fe-coproporphyrin III + 2 H+ <=> Coproporphyrin III + Fe2+ (R11329, EC 4.99.1.9). Catalysed by protoporphyrin/coproporphyrin ferrochelatase: C6W10_33190.
Step 9: Fe-coproporphyrin III => Heme. Fe-coproporphyrin III + 2 Hydrogen peroxide <=> Heme + 2 CO2 + 4 H2O (R11522, EC 1.3.98.5). Catalysed by hydrogen peroxide-dependent heme synthase: C6W10_15310.

Siroheme biosynthesis, glutamyl-tRNA => siroheme (module M00846, complete in this genome):
Step 1: L-Glutamyl-tRNA(Glu) => (S)-4-Amino-5-oxopentanoate. Reaction R04109 (C6W10_08895), as in step 1 of module M00926.
Step 2: (S)-4-Amino-5-oxopentanoate => 5-Aminolevulinate. Reaction R02272 (hemL), as in step 2 of module M00926.
Step 3: 5-Aminolevulinate => Porphobilinogen. Reaction R00036 (C6W10_08910), as in step 3 of module M00926.
Step 4: Porphobilinogen => Hydroxymethylbilane. Reaction R00084 (C6W10_08900), as in step 4 of module M00926.
Step 5: Hydroxymethylbilane => Uroporphyrinogen III. Reaction R03165 (C6W10_24360, C6W10_08905), as in step 5 of module M00926.
Step 6: Uroporphyrinogen III => Precorrin 2. 2 S-Adenosyl-L-methionine + Uroporphyrinogen III <=> 2 S-Adenosyl-L-homocysteine + Precorrin 2 (R03194, EC 2.1.1.107). Catalysed by uroporphyrin-III C-methyltransferase / precorrin-2 dehydrogenase / sirohydrochlorin ferrochelatase: cobA (C6W10_35375); uroporphyrinogen III methyltransferase / synthase: C6W10_08905.
Step 7: Precorrin 2 => Sirohydrochlorin. Precorrin 2 + NAD+ <=> Sirohydrochlorin + NADH + H+ (R03947, EC 1.3.1.76). Catalysed by uroporphyrin-III C-methyltransferase / precorrin-2 dehydrogenase / sirohydrochlorin ferrochelatase: cobA.
Step 8: Sirohydrochlorin => Siroheme. Siroheme + 2 H+ <=> Fe2+ + Sirohydrochlorin (R02864, EC 4.99.1.4). Catalysed by uroporphyrin-III C-methyltransferase / precorrin-2 dehydrogenase / sirohydrochlorin ferrochelatase: cobA.

Cobalamin biosynthesis, aerobic, uroporphyrinogen III => precorrin 2 => cobyrinate a,c-diamide (module M00925, partly present):
Step 1: Uroporphyrinogen III => Precorrin 2. Reaction R03194 (cobA, C6W10_08905), as in step 6 of module M00846.
Step 2: Precorrin 2 => Precorrin 3A. S-Adenosyl-L-methionine + Precorrin 2 <=> S-Adenosyl-L-homocysteine + Precorrin 3A + H+ (R03948, EC 2.1.1.130). Catalysed by precorrin-2 C20-methyltransferase / precorrin-3B C17-methyltransferase: C6W10_04885.
Step 3: Precorrin 3A => Precorrin 3B. Precorrin 3A + Oxygen + NADH + H+ <=> Precorrin 3B + NAD+ + H2O (R05217, EC 1.14.13.83). Catalysed by precorrin-3B synthase: C6W10_04895.
Step 4: Precorrin 3B => Precorrin 4. S-Adenosyl-L-methionine + Precorrin 3B <=> S-Adenosyl-L-homocysteine + Precorrin 4 (R05180, EC 2.1.1.131). Catalysed by precorrin-2 C20-methyltransferase / precorrin-3B C17-methyltransferase: C6W10_04885.
Step 5: Precorrin 4 => Precorrin 5. S-Adenosyl-L-methionine + Precorrin 4 <=> S-Adenosyl-L-homocysteine + Precorrin 5 (R05181, EC 2.1.1.133). Catalysed by precorrin-4/cobalt-precorrin-4 C11-methyltransferase: cobM (C6W10_04930).
Step 6: Precorrin 5 => Precorrin 6X. Precorrin 6X + Acetate + S-Adenosyl-L-homocysteine <=> Precorrin 5 + S-Adenosyl-L-methionine + H2O (R05219, EC 2.1.1.152). Catalysed by precorrin-6A synthase: C6W10_04935.
Step 7: Precorrin 6X => Precorrin 6Y. Precorrin 6Y + NADP+ <=> Precorrin 6X + NADPH + H+ (R05150, EC 1.3.1.54). Catalysed by precorrin-6A/cobalt-precorrin-6A reductase: C6W10_04880.
Step 8: Precorrin 6Y => Precorrin 8X. 2 S-Adenosyl-L-methionine + Precorrin 6Y <=> 2 S-Adenosyl-L-homocysteine + Precorrin 8X + CO2 (R05149, EC 2.1.1.132). Catalysed by precorrin-6B C5,15-methyltransferase / cobalt-precorrin-6B C5,C15-methyltransferase: C6W10_04925.
Step 9: Precorrin 8X <=> Hydrogenobyrinate (R05177, EC 5.4.99.61). Catalysed by precorrin-8X/cobalt-precorrin-8 methylmutase: C6W10_04890.
Step 10: Hydrogenobyrinate => Hydrogenobyrinate a,c diamide. Hydrogenobyrinate + 2 L-Glutamine + 2 ATP + 2 H2O <=> Hydrogenobyrinate a,c diamide + 2 Orthophosphate + 2 L-Glutamate + 2 ADP (R05224, EC 6.3.5.9). Catalysed by cobyrinic acid a,c-diamide synthase: C6W10_04910, C6W10_35350.
Step 11: Hydrogenobyrinate a,c diamide => Cob(II)yrinate a,c diamide. Hydrogenobyrinate a,c diamide + Cobalt ion + ATP + H2O <=> Cob(II)yrinate a,c diamide + Orthophosphate + ADP + H+ (R05227, EC 6.6.1.2). Catalysed by cobaltochelatase CobN: C6W10_04900.

Heme biosynthesis, plants and bacteria, glutamate => heme (module M00121, partly present):
Step 1: L-Glutamate => L-Glutamyl-tRNA(Glu). tRNA(Glu) + L-Glutamate + ATP <=> L-Glutamyl-tRNA(Glu) + Diphosphate + AMP (R05578, EC 6.1.1.17). Catalysed by glutamyl-tRNA synthetase: C6W10_27410.
Step 2: L-Glutamyl-tRNA(Glu) => (S)-4-Amino-5-oxopentanoate. Reaction R04109 (C6W10_08895), as in step 1 of module M00926.
Step 3: (S)-4-Amino-5-oxopentanoate => 5-Aminolevulinate. Reaction R02272 (hemL), as in step 2 of module M00926.
Step 4: 5-Aminolevulinate => Porphobilinogen. Reaction R00036 (C6W10_08910), as in step 3 of module M00926.
Step 5: Porphobilinogen => Hydroxymethylbilane. Reaction R00084 (C6W10_08900), as in step 4 of module M00926.
Step 6: Hydroxymethylbilane => Uroporphyrinogen III. Reaction R03165 (C6W10_24360, C6W10_08905), as in step 5 of module M00926.
Step 7: Uroporphyrinogen III => Coproporphyrinogen III. Reaction R03197 (C6W10_15300), as in step 6 of module M00926.
Step 8: Coproporphyrinogen III => Protoporphyrinogen IX. Reaction R03220 or R06895. No gene is listed for this step.
Step 9: Protoporphyrinogen IX => Protoporphyrin. Protoporphyrinogen IX + 3 Oxygen <=> Protoporphyrin + 3 Hydrogen peroxide (R03222, EC 1.3.3.4). Catalysed by protoporphyrinogen/coproporphyrinogen III oxidase: hemG.
Step 10: Protoporphyrin => Heme. Protoporphyrin + Fe2+ <=> Heme + 2 H+ (R00310, EC 4.98.1.1). Catalysed by protoporphyrin/coproporphyrin ferrochelatase: C6W10_33190.

Cobalamin biosynthesis, cobyrinate a,c-diamide => cobalamin (module M00122, partly present):
Step 1: Cob(II)yrinate a,c diamide => Adenosyl cobyrinate a,c diamide. 2 ATP + 2 Cob(II)yrinate a,c diamide + [Reduced NADPH---hemoprotein reductase] <=> 2 Triphosphate + 2 Adenosyl cobyrinate a,c diamide + [Oxidized NADPH---hemoprotein reductase] (R12184, EC 2.5.1.17). Catalysed by cob(I)alamin adenosyltransferase: C6W10_21660, C6W10_23050; cob(I)alamin adenosyltransferase: cobO (C6W10_04915).
Step 2: Adenosyl cobyrinate a,c diamide => Adenosyl cobyrinate hexaamide. Adenosyl cobyrinate a,c diamide + 4 L-Glutamine + 4 ATP + 4 H2O <=> Adenosyl cobyrinate hexaamide + 4 L-Glutamate + 4 Orthophosphate + 4 ADP (R05225, EC 6.3.5.10). Catalysed by adenosylcobyric acid synthase: C6W10_22065.
Step 3: Adenosyl cobyrinate hexaamide => Adenosyl cobinamide. ATP + Adenosyl cobyrinate hexaamide + (R)-1-Aminopropan-2-ol <=> ADP + Orthophosphate + Adenosyl cobinamide (R07302, EC 6.3.1.10). Catalysed by adenosylcobinamide-phosphate synthase: C6W10_22070.
Step 4: Adenosyl cobinamide => Adenosyl cobinamide phosphate. Reaction R05221 or R06558. No gene is listed for this step.
* Alternative to steps 3-4: Adenosyl cobyrinate hexaamide => Adenosyl cobinamide phosphate. Adenosyl cobyrinate hexaamide + D-1-Aminopropan-2-ol O-phosphate + ATP <=> Adenosyl cobinamide phosphate + ADP + Orthophosphate (R06529, EC 6.3.1.10). Catalysed by adenosylcobinamide-phosphate synthase: C6W10_22070.
Step 5: Adenosyl cobinamide phosphate => Adenosine-GDP-cobinamide. Reaction R05222. No gene is listed for this step.
Step 6: New starting compound: Dimethylbenzimidazole => N1-(5-Phospho-alpha-D-ribosyl)-5,6-dimethylbenzimidazole. Nicotinate D-ribonucleotide + Dimethylbenzimidazole <=> Nicotinate + N1-(5-Phospho-alpha-D-ribosyl)-5,6-dimethylbenzimidazole + H+ (R04148, EC 2.4.2.21). Catalysed by nicotinate-nucleotide--dimethylbenzimidazole phosphoribosyltransferase: C6W10_26955, cobT (C6W10_35370).
Step 7: N1-(5-Phospho-alpha-D-ribosyl)-5,6-dimethylbenzimidazole => alpha-Ribazole. N1-(5-Phospho-alpha-D-ribosyl)-5,6-dimethylbenzimidazole + H2O <=> alpha-Ribazole + Orthophosphate (R04594, EC 3.1.3.73). Catalysed by ribonuclease H / adenosylcobalamin/alpha-ribazole phosphatase: C6W10_27305.
Step 8: Adenosine-GDP-cobinamide + alpha-Ribazole => Cobamide coenzyme. Cobamide coenzyme + GMP <=> Adenosine-GDP-cobinamide + alpha-Ribazole (R05223, EC 2.7.8.26). Catalysed by adenosylcobinamide-GDP ribazoletransferase: C6W10_26960.

Further reactions:
* Cobalt-sirohydrochlorin => Cobalt-factor III. Cobalt-sirohydrochlorin + S-Adenosyl-L-methionine <=> Cobalt-factor III + S-Adenosyl-L-homocysteine (R05808, EC 2.1.1.151). Catalysed by precorrin-2 C20-methyltransferase / precorrin-3B C17-methyltransferase: C6W10_04885.
* Cobalt-precorrin 4 => Cobalt-precorrin 5A. Cobalt-precorrin 4 + S-Adenosyl-L-methionine <=> Cobalt-precorrin 5A + S-Adenosyl-L-homocysteine (R05810, EC 2.1.1.271). Catalysed by precorrin-4/cobalt-precorrin-4 C11-methyltransferase: cobM.
* Cobalt-precorrin 6 => Cobalt-dihydro-precorrin 6. Cobalt-precorrin 6 + NADH + H+ <=> Cobalt-dihydro-precorrin 6 + NAD+ (R05812, EC 1.3.1.106). Catalysed by precorrin-6A/cobalt-precorrin-6A reductase: C6W10_04880.
* Cobalt-dihydro-precorrin 6 => Cobalt-precorrin 7. Cobalt-dihydro-precorrin 6 + S-Adenosyl-L-methionine <=> Cobalt-precorrin 7 + S-Adenosyl-L-homocysteine + CO2 (R07774, EC 2.1.1.196). Catalysed by precorrin-6B C5,15-methyltransferase / cobalt-precorrin-6B C5,C15-methyltransferase: C6W10_04925.
* Cobalt-precorrin 7 => Cobalt-precorrin 8. Cobalt-precorrin 7 + S-Adenosyl-L-methionine <=> Cobalt-precorrin 8 + S-Adenosyl-L-homocysteine (R07775, EC 2.1.1.289). Catalysed by precorrin-6B C5,15-methyltransferase / cobalt-precorrin-6B C5,C15-methyltransferase: C6W10_04925.
* Cobalt-precorrin 8 <=> Cobyrinate (R05814, EC 5.4.99.60). Catalysed by precorrin-8X/cobalt-precorrin-8 methylmutase: C6W10_04890.
* Cobyrinate => Cob(II)yrinate a,c diamide. Cobyrinate + 2 L-Glutamine + 2 ATP + 2 H2O <=> Cob(II)yrinate a,c diamide + 2 L-Glutamate + 2 ADP + 2 Orthophosphate (R05815, EC 6.3.5.11). Catalysed by cobyrinic acid a,c-diamide synthase: C6W10_04910, C6W10_35350.
* Cob(I)yrinate a,c diamide => Adenosyl cobyrinate a,c diamide. Cob(I)yrinate a,c diamide + ATP <=> Adenosyl cobyrinate a,c diamide + Triphosphate (R05220, EC 2.5.1.17). Catalysed by cob(I)alamin adenosyltransferase: C6W10_21660, C6W10_23050; cob(I)alamin adenosyltransferase: cobO.
* Uroporphyrinogen I => Coproporphyrinogen I. Uroporphyrinogen I <=> Coproporphyrinogen I + 4 CO2 (R04972, EC 4.1.1.37). Catalysed by uroporphyrinogen decarboxylase: C6W10_15300.
* Protoporphyrin => Magnesium protoporphyrin. ATP + Protoporphyrin + Magnesium cation + H2O <=> ADP + Orthophosphate + Magnesium protoporphyrin + 2 H+ (R03877, EC 6.6.1.1). Catalysed by magnesium chelatase subunit D: C6W10_04920; magnesium chelatase subunit I: C6W10_12025.
* Heme => Heme O. Heme + H2O + trans,trans-Farnesyl diphosphate <=> Heme O + Diphosphate (R07411, EC 2.5.1.141). Catalysed by heme o synthase: C6W10_33595.
* Heme O => Heme A. Heme O + H2O + 2 Acceptor <=> Heme A + 2 Reduced acceptor (R07412, EC 1.17.99.9). Catalysed by heme a synthase: C6W10_33580.
* Adenosyl cobinamide => Adenosyl cobyrinate hexaamide. Adenosyl cobyrinate hexaamide + (R)-1-Aminopropan-2-ol <=> Adenosyl cobinamide + H2O (R05226, EC 3.5.1.90). Catalysed by adenosylcobinamide hydrolase: C6W10_07100.
* Cob(I)alamin => Cobamide coenzyme. ATP + Cob(I)alamin <=> Triphosphate + Cobamide coenzyme (R01492, EC 2.5.1.17). Catalysed by cob(I)alamin adenosyltransferase: C6W10_21660, C6W10_23050; cob(I)alamin adenosyltransferase: cobO.
* Cobinamide => Adenosyl cobinamide. ATP + Cobinamide <=> Triphosphate + Adenosyl cobinamide (R07268, EC 2.5.1.17). Catalysed by cob(I)alamin adenosyltransferase: C6W10_21660, C6W10_23050; cob(I)alamin adenosyltransferase: cobO.

Modules complete in this genome:
* Siroheme biosynthesis, glutamyl-tRNA => siroheme (M00846)
* Heme biosynthesis, bacteria, glutamyl-tRNA => coproporphyrin III => heme (M00926)
